Pathway: Galactose metabolism - Brachyspira hampsonii
KEGG pathway bhp00052
Organism: Brachyspira hampsonii (Prokaryotes > Bacteria > Spirochaetota > Brachyspira)
Derived from the reference map by orthology, which does not show that the pathway is active here.
Class: Metabolism > Carbohydrate metabolism

## Galactose degradation, Leloir pathway, galactose => alpha-D-glucose-1P (module M00632, complete in this genome)
1) D-Galactose <=> alpha-D-Galactose (R10619, EC 5.1.3.3). Catalysed by aldose 1-epimerase: BHAMNSH16_01185, BHAMNSH16_04845.
2) alpha-D-Galactose => alpha-D-Galactose 1-phosphate. ATP + alpha-D-Galactose <=> ADP + alpha-D-Galactose 1-phosphate (R01092, EC 2.7.1.6). Catalysed by galactokinase: BHAMNSH16_00015, BHAMNSH16_11655.
3) alpha-D-Galactose 1-phosphate + UDP-glucose <=> UDP-alpha-D-galactose + D-Glucose 1-phosphate. UDP-glucose + alpha-D-Galactose 1-phosphate <=> D-Glucose 1-phosphate + UDP-alpha-D-galactose (R00955, EC 2.7.7.12). Catalysed by UDPglucose--hexose-1-phosphate uridylyltransferase: BHAMNSH16_11885, BHAMNSH16_12310.
4) UDP-alpha-D-galactose <=> UDP-glucose. UDP-glucose <=> UDP-alpha-D-galactose (R00291, EC 5.1.3.2). Catalysed by UDP-glucose 4-epimerase: BHAMNSH16_05815, BHAMNSH16_07645.

## Further reactions
* D-Tagatose 6-phosphate <=> D-Tagatose 1,6-bisphosphate. D-Tagatose 6-phosphate + ATP <=> D-Tagatose 1,6-bisphosphate + ADP (R03236, EC 2.7.1.11). Catalysed by 6-phosphofructokinase 1: BHAMNSH16_10640.
* D-Tagatose 6-phosphate <=> D-Tagatose 1,6-bisphosphate. CTP + D-Tagatose 6-phosphate <=> CDP + D-Tagatose 1,6-bisphosphate (R03237, EC 2.7.1.11). Catalysed by 6-phosphofructokinase 1: BHAMNSH16_10640.
* D-Tagatose 6-phosphate <=> D-Tagatose 1,6-bisphosphate. UTP + D-Tagatose 6-phosphate <=> UDP + D-Tagatose 1,6-bisphosphate (R03238, EC 2.7.1.11). Catalysed by 6-phosphofructokinase 1: BHAMNSH16_10640.
* D-Tagatose 6-phosphate <=> D-Tagatose 1,6-bisphosphate. ITP + D-Tagatose 6-phosphate <=> IDP + D-Tagatose 1,6-bisphosphate (R03239, EC 2.7.1.11). Catalysed by 6-phosphofructokinase 1: BHAMNSH16_10640.
* Lactose => alpha-D-Glucose + D-Galactose. Lactose + H2O <=> alpha-D-Glucose + D-Galactose (R01678, EC 3.2.1.23). Catalysed by beta-galactosidase: BHAMNSH16_04115.
* alpha-D-Glucose <=> alpha-D-Glucose 6-phosphate. ATP + alpha-D-Glucose <=> ADP + alpha-D-Glucose 6-phosphate (R01786, EC 2.7.1.2). Catalysed by glucokinase: BHAMNSH16_00840.
* Galactan => D-Galactose. Galactan + H2O <=> D-Galactose + Galactan (R01105, EC 3.2.1.23). Catalysed by beta-galactosidase: BHAMNSH16_04115; beta-galactosidase: BHAMNSH16_04785.
* alpha-D-Galactosyl-(1->3)-1D-myo-inositol <=> D-Galactose + myo-Inositol. alpha-D-Galactosyl-(1->3)-1D-myo-inositol + H2O <=> myo-Inositol + D-Galactose (R01194, EC 3.2.1.22). Catalysed by alpha-galactosidase: BHAMNSH16_05695.
* Raffinose => Sucrose. Raffinose + H2O <=> D-Galactose + Sucrose (R01103, EC 3.2.1.22). Catalysed by alpha-galactosidase: BHAMNSH16_05695.
* Sucrose => D-Glucose + D-Fructose. Sucrose + H2O <=> D-Fructose + D-Glucose (R00801, EC 3.2.1.26). Catalysed by beta-fructofuranosidase: BHAMNSH16_05680, BHAMNSH16_12465.
* Raffinose => Melibiose. Raffinose + H2O <=> Melibiose + D-Fructose (R02410, EC 3.2.1.26). Catalysed by beta-fructofuranosidase: BHAMNSH16_05680, BHAMNSH16_12465.
* Melibiose => D-Galactose + D-Glucose. Melibiose + H2O <=> D-Galactose + D-Glucose (R01101, EC 3.2.1.22). Catalysed by alpha-galactosidase: BHAMNSH16_05695.
* Stachyose => D-Galactose + Raffinose. Stachyose + H2O <=> Raffinose + D-Galactose (R03634, EC 3.2.1.22). Catalysed by alpha-galactosidase: BHAMNSH16_05695.
* Stachyose => D-Gal alpha 1->6D-Gal alpha 1->6D-Glucose. Stachyose + H2O <=> D-Gal alpha 1->6D-Gal alpha 1->6D-Glucose + D-Fructose (R03635, EC 3.2.1.26). Catalysed by beta-fructofuranosidase: BHAMNSH16_05680, BHAMNSH16_12465.
* D-Gal alpha 1->6D-Gal alpha 1->6D-Glucose => Melibiose + D-Galactose. D-Gal alpha 1->6D-Gal alpha 1->6D-Glucose + H2O <=> D-Galactose + Melibiose (R05549, EC 3.2.1.22). Catalysed by alpha-galactosidase: BHAMNSH16_05695.
* D-Glucose 1-phosphate <=> alpha-D-Glucose 6-phosphate (R00959, EC 5.4.2.2). Catalysed by phosphoglucomutase: BHAMNSH16_04685.
* 3-beta-D-Galactosyl-sn-glycerol <=> Glycerol + D-Galactose. 3-beta-D-Galactosyl-sn-glycerol + H2O <=> D-Galactose + Glycerol (R01104, EC 3.2.1.22). Catalysed by alpha-galactosidase: BHAMNSH16_05695.
* Epimelibiose <=> D-Mannose + D-Galactose. Epimelibiose + H2O <=> D-Mannose + D-Galactose (R01329, EC 3.2.1.22). Catalysed by alpha-galactosidase: BHAMNSH16_05695.
* Melibiitol <=> D-Sorbitol + D-Galactose. Melibiitol + H2O <=> D-Sorbitol + D-Galactose (R02926, EC 3.2.1.22). Catalysed by alpha-galactosidase: BHAMNSH16_05695.

## Compounds on the reference map, across all species
UDP-glucose; D-Glucose; UDP-alpha-D-galactose; D-Fructose 6-phosphate; Sucrose; D-Fructose; D-Glucose 1-phosphate; Glycerone phosphate; Glycerol; D-Glyceraldehyde 3-phosphate; D-Galactose; myo-Inositol; D-Mannose; Lactose; alpha-D-Glucose; alpha-D-Galactose 1-phosphate; Raffinose; D-Glyceraldehyde; alpha-D-Glucose 6-phosphate; D-Sorbitol; D-Tagatose; D-Galactonate; alpha-D-Galactose; D-Tagatose 6-phosphate; D-Galactose 6-phosphate; N-Acetyl-D-galactosamine; 2-Dehydro-3-deoxy-D-galactonate; alpha-D-Galactosyl-(1->3)-1D-myo-inositol; 2-Dehydro-3-deoxy-6-phospho-D-galactonate; Stachyose; Galactitol; D-Galactosamine; D-Galactono-1,5-lactone; D-Galactono-1,4-lactone; UDP-alpha-D-galactofuranose; D-Tagatose 1,6-bisphosphate; Lactose 6'-phosphate; Melibiitol; Epimelibiose; 3-beta-D-Galactosyl-sn-glycerol; Melibiose; D-Gal alpha 1->6D-Gal alpha 1->6D-Glucose; Galactan; Galactitol 1-phosphate; N-Acetyl-D-galactosamine 6-phosphate; D-Galactosamine 6-phosphate

## Modules complete in this genome
* Galactose degradation, Leloir pathway, galactose => alpha-D-glucose-1P (M00632)
* UDP-Gal biosynthesis, Gal => UDP-Gal (M00554)

## Related pathways
* Glycolysis / Gluconeogenesis; Pentose phosphate pathway; Pentose and glucuronate interconversions; Fructose and mannose metabolism; Amino sugar and nucleotide sugar metabolism
